Cysteine and methionine metabolism - Methylocella silvestris
KEGG pathway msl00270
Organism: Methylocella silvestris (Prokaryotes > Bacteria > Alphaproteobacteria > Methylocella)
Derived from the reference map by orthology, which does not show that the pathway is active here.
Class: Metabolism > Amino acid metabolism

Methionine biosynthesis, aspartate => homoserine => methionine (module M00017, complete in this genome):
(1) L-Aspartate => 4-Phospho-L-aspartate. ATP + L-Aspartate <=> ADP + 4-Phospho-L-aspartate (R00480, EC 2.7.2.4). Catalysed by aspartate kinase: Msil_1562.
(2) 4-Phospho-L-aspartate => L-Aspartate 4-semialdehyde. L-Aspartate 4-semialdehyde + Orthophosphate + NADP+ <=> 4-Phospho-L-aspartate + NADPH + H+ (R02291, EC 1.2.1.11). Catalysed by aspartate-semialdehyde dehydrogenase: Msil_3514.
(3) L-Aspartate 4-semialdehyde <=> L-Homoserine. L-Homoserine + NAD+ <=> L-Aspartate 4-semialdehyde + NADH + H+ (R01773, EC 1.1.1.3). Catalysed by homoserine dehydrogenase: Msil_2074. Alternatively: L-Homoserine + NADP+ <=> L-Aspartate 4-semialdehyde + NADPH + H+ (R01775, EC 1.1.1.3). Catalysed by homoserine dehydrogenase: Msil_2074.
(4) L-Homoserine <=> O-Succinyl-L-homoserine. Succinyl-CoA + L-Homoserine <=> CoA + O-Succinyl-L-homoserine (R01777, EC 2.3.1.46). Catalysed by homoserine O-acetyltransferase/O-succinyltransferase: Msil_1023, Msil_2478.
(5) O-Succinyl-L-homoserine => L-Cystathionine. O-Succinyl-L-homoserine + L-Cysteine <=> L-Cystathionine + Succinate (R03260, EC 2.5.1.48). Catalysed by cystathionine gamma-synthase: Msil_0328.
(6) From the product of step 3: L-Homoserine => O-Phospho-L-homoserine. Reaction R01771. No gene is listed for this step.
(7) O-Phospho-L-homoserine => L-Cystathionine. Reaction R13363. No gene is listed for this step.
(8) L-Cystathionine => L-Homocysteine. L-Cystathionine + H2O <=> L-Homocysteine + Ammonia + Pyruvate (R01286, EC 4.4.1.13). Catalysed by cysteine-S-conjugate beta-lyase: Msil_1707.
(9) L-Homocysteine => L-Methionine. 5-Methyltetrahydrofolate + L-Homocysteine <=> Tetrahydrofolate + L-Methionine (R00946, EC 2.1.1.13). Catalysed by 5-methyltetrahydrofolate--homocysteine methyltransferase: Msil_3545.

Cysteine biosynthesis, serine => cysteine (module M00021, complete in this genome):
(1) L-Serine <=> O-Acetyl-L-serine. L-Serine + Acetyl-CoA <=> O-Acetyl-L-serine + CoA (R00586, EC 2.3.1.30). Catalysed by serine O-acetyltransferase: Msil_3618, Msil_2419.
(2) O-Acetyl-L-serine + Hydrogen sulfide => L-Cysteine. O-Acetyl-L-serine + Hydrogen sulfide <=> L-Cysteine + Acetate (R00897, EC 2.5.1.47). Catalysed by cysteine synthase: Msil_0499, Msil_0178.

Methionine degradation (module M00035, partly present):
(1) L-Methionine => S-Adenosyl-L-methionine. Reaction R00177. No gene is listed for this step.
(2) S-Adenosyl-L-methionine => S-Adenosyl-L-homocysteine. S-Adenosyl-L-methionine + DNA cytosine <=> S-Adenosyl-L-homocysteine + 5-Methylcytosine in DNA (R04858, EC 2.1.1.37). Catalysed by DNA (cytosine-5)-methyltransferase 1: Msil_1337, Msil_0547.
(3) S-Adenosyl-L-homocysteine => L-Homocysteine. S-Adenosyl-L-homocysteine + H2O <=> Adenosine + L-Homocysteine (R00192, EC 3.13.2.1). Catalysed by adenosylhomocysteinase: Msil_0931.
(4) L-Serine + L-Homocysteine => L-Cystathionine. Reaction R01290. No gene is listed for this step.

Further reactions:
5'-Methylthioadenosine => S-Methyl-5-thio-D-ribose 1-phosphate. 5'-Methylthioadenosine + Orthophosphate <=> Adenine + S-Methyl-5-thio-D-ribose 1-phosphate (R01402, EC 2.4.2.28). Catalysed by 5'-methylthioadenosine phosphorylase: Msil_2145; purine-nucleoside/S-methyl-5'-thioadenosine phosphorylase / adenosine deaminase: Msil_1133.
S-Methyl-5-thio-D-ribose 1-phosphate <=> S-Methyl-5-thio-D-ribulose 1-phosphate (R04420, EC 5.3.1.23). Catalysed by methylthioribose-1-phosphate isomerase: Msil_3353.
Methanethiol => L-Methionine. O-Acetyl-L-homoserine + Methanethiol <=> L-Methionine + Acetate (R00651, EC 2.5.1.49). Catalysed by O-acetylhomoserine (thiol)-lyase: Msil_0179.
S-Methyl-5-thio-D-ribulose 1-phosphate <=> S-Methyl-1-thio-D-xylulose 5-phosphate (R12718, EC 5.3.3.23). Catalysed by S-methyl-5-thioribulose 1-phosphate isomerase: Msil_1244.
S-Methyl-1-thio-D-xylulose 5-phosphate => 1-Deoxy-D-xylulose 5-phosphate. S-Methyl-1-thio-D-xylulose 5-phosphate + Glutathione <=> 1-Deoxy-D-xylulose 5-phosphate + S-(Methylsulfanyl)glutathione (R12946, EC 2.8.4.6). Catalysed by S-methyl-1-thioxylulose 5-phosphate methylthiotransferase: Msil_1243.
L-Homoserine => O-Acetyl-L-homoserine. Acetyl-CoA + L-Homoserine <=> CoA + O-Acetyl-L-homoserine (R01776, EC 2.3.1.31). Catalysed by homoserine O-acetyltransferase/O-succinyltransferase: Msil_1023, Msil_2478.
O-Acetyl-L-homoserine => L-Homocysteine. O-Acetyl-L-homoserine + Hydrogen sulfide <=> L-Homocysteine + Acetate (R01287, EC 2.5.1.49). Catalysed by O-acetylhomoserine (thiol)-lyase: Msil_0179.
O-Acetyl-L-homoserine => L-Homocysteine. O-Acetyl-L-homoserine + Thiosulfate + Thioredoxin + H+ <=> L-Homocysteine + Sulfite + Thioredoxin disulfide + Acetate (R02026). Catalysed by cystathionine gamma-synthase: Msil_0328; O-acetylhomoserine (thiol)-lyase: Msil_0179.
O-Acetyl-L-homoserine => L-Cystathionine. O-Acetyl-L-homoserine + L-Cysteine <=> L-Cystathionine + Acetate (R03217, EC 2.5.1.48). Catalysed by cystathionine gamma-synthase: Msil_0328.
O-Succinyl-L-homoserine => 2-Oxobutanoate. O-Succinyl-L-homoserine + H2O <=> 2-Oxobutanoate + Succinate + Ammonia (R00999, EC 2.5.1.48). Catalysed by cystathionine gamma-synthase: Msil_0328.
2-Oxobutanoate <=> (S)-2-Aminobutanoate. (S)-2-Aminobutanoate + 2-Oxoglutarate <=> 2-Oxobutanoate + L-Glutamate (R10991, EC 2.6.1.42). Catalysed by branched-chain amino acid aminotransferase: Msil_2509, Msil_2972.
(S)-2-Aminobutanoate => gamma-L-Glutamyl-L-2-aminobutyrate. ATP + L-Glutamate + (S)-2-Aminobutanoate <=> ADP + Orthophosphate + gamma-L-Glutamyl-L-2-aminobutyrate (R10993, EC 6.3.2.2). Catalysed by glutamate---cysteine ligase: Msil_1833.
gamma-L-Glutamyl-L-2-aminobutyrate => Ophthalmate. ATP + gamma-L-Glutamyl-L-2-aminobutyrate + Glycine <=> ADP + Orthophosphate + Ophthalmate (R10994, EC 6.3.2.3). Catalysed by glutathione synthase: Msil_2798.
O-Succinyl-L-homoserine => L-Homocysteine. O-Succinyl-L-homoserine + Hydrogen sulfide <=> L-Homocysteine + Succinate (R01288, EC 2.5.1.48, 2.5.1.-). Catalysed by cystathionine gamma-synthase: Msil_0328; O-succinylhomoserine sulfhydrylase: Msil_1016.
L-Cysteine <=> Pyruvate. L-Cysteine + H2O <=> Hydrogen sulfide + Pyruvate + Ammonia (R00782, EC 4.4.1.13). Catalysed by cysteine-S-conjugate beta-lyase: Msil_1707.
3-Sulfino-L-alanine => 3-Sulfinylpyruvate. 3-Sulfino-L-alanine + 2-Oxoglutarate <=> 3-Sulfinylpyruvate + L-Glutamate (R02619, EC 2.6.1.1). Catalysed by aspartate aminotransferase: Msil_2961.
Mercaptopyruvate => Pyruvate. Mercaptopyruvate + Thioredoxin <=> Hydrogen sulfide + Pyruvate + Thioredoxin disulfide (R03105, EC 2.8.1.2). Catalysed by thiosulfate/3-mercaptopyruvate sulfurtransferase: Msil_0430.
L-Cysteine <=> Mercaptopyruvate. L-Cysteine + 2-Oxoglutarate <=> Mercaptopyruvate + Glutamate (R00896, EC 2.6.1.1). Catalysed by aspartate aminotransferase: Msil_2961.
L-Cysteate <=> 3-Sulfopyruvate. L-Cysteate + 2-Oxoglutarate <=> 3-Sulfopyruvate + L-Glutamate (R02433, EC 2.6.1.1). Catalysed by aspartate aminotransferase: Msil_2961.
L-Cystine => Thiocysteine. L-Cystine + H2O <=> Pyruvate + Ammonia + Thiocysteine (R02408, EC 4.4.1.13). Catalysed by cysteine-S-conjugate beta-lyase: Msil_1707.
L-Serine => Dehydroalanine. L-Serine <=> Dehydroalanine + H2O (R00590, EC 4.3.1.17). Catalysed by L-serine dehydratase: Msil_1803.
O-Phospho-L-serine <=> 3-Phosphonooxypyruvate. O-Phospho-L-serine + 2-Oxoglutarate <=> 3-Phosphonooxypyruvate + L-Glutamate (R04173, EC 2.6.1.52). Catalysed by phosphoserine aminotransferase: Msil_1759, Msil_1381.
3-Phosphonooxypyruvate <=> 3-Phospho-D-glycerate. 3-Phospho-D-glycerate + NAD+ <=> 3-Phosphonooxypyruvate + NADH + H+ (R01513, EC 1.1.1.95). Catalysed by D-3-phosphoglycerate dehydrogenase / 2-oxoglutarate reductase: Msil_1760.
O-Phospho-L-serine => L-Cysteine. O-Phospho-L-serine + Hydrogen sulfide <=> L-Cysteine + Orthophosphate (R07274, EC 2.5.1.47). Catalysed by cysteine synthase: Msil_0499, Msil_0178.
(2R)-3-Sulfolactate <=> 3-Sulfopyruvate. (2R)-3-Sulfolactate + NAD+ <=> 3-Sulfopyruvate + NADH + H+ (R07136, EC 1.1.1.37). Catalysed by malate dehydrogenase: Msil_2501.

Modules complete in this genome:
Cysteine biosynthesis, serine => cysteine (M00021)
Methionine biosynthesis, aspartate => homoserine => methionine (M00017)
